EMBL GEMs Prosthecobacter debontii ATCC 700200: genome-scale metabolic model of Prosthecobacter debontii ATCC 700200
Built automatically with CarveMe from the RefSeq genome (Machado et al. 2018, PMID 30192979).

The model has 1638 reactions, 1201 metabolites and 714 genes. Metabolites by compartment: cytosol 847, periplasm 192, extracellular space 162.
The model file names no subsystems; reactions are grouped by the subsystem or pathway that their identifiers have in BiGG, VMH, KEGG or MetaCyc, so a group may be only a fragment of its pathway.

Subsystems (reactions, genes):
- Exchange and demand reactions: 163, 0
- Glycerophospholipid metabolism: 127, 24
- Cofactor and Prosthetic Group Biosynthesis: 123, 106
- Transport, Inner Membrane: 119, 40
- Cell Envelope Biosynthesis: 107, 37
- Nucleotide Salvage Pathway: 92, 51
- Alternate Carbon Metabolism: 90, 73
- Transport, Outer Membrane Porin: 78, 5
- Lipopolysaccharide Biosynthesis / Recycling: 55, 25
- Transport: 54, 38
- Membrane Lipid Metabolism: 53, 16
- Transport, extracellular: 38, 19
- Inorganic Ion Transport and Metabolism: 29, 26
- Murein Recycling: 27, 18
- Arginine and proline metabolism: 26, 21
- Purine and Pyrimidine Biosynthesis: 23, 19
- Glycolysis / Gluconeogenesis: 23, 31
- Tyrosine, Tryptophan, and Phenylalanine Metabolism: 21, 25
- Reactions with no subsystem: 20, 12
- Methionine Metabolism: 18, 13
- Valine, leucine, and isoleucine metabolism: 16, 15
- Folate Metabolism: 15, 10
- Amino acids and related molecules: 12, 8
- Threonine and Lysine Metabolism: 12, 14
- Transport, Outer Membrane: 12, 2
- Pentose phosphate pathway: 12, 13
- Oxidative Phosphorylation: 12, 10
- Amino Acid Metabolism: 11, 9
- Murein Biosynthesis: 11, 9
- Nitrogen metabolism: 11, 7
- Cysteine Metabolism: 10, 15
- Histidine metabolism: 10, 10
- Membrane Metabolism: 10, 1
- Citric Acid Cycle: 9, 10
- Pyruvate metabolism: 9, 9
- Glycine and Serine Metabolism: 9, 10
- Phosphate and sulfur: 7, 3
- Alanine and Aspartate Metabolism: 5, 10
- Carbohydrates and related molecules: 5, 1
- Vitamins and Cofactor Biosynthesis: 5, 4
- Glutamate metabolism: 5, 5
- PHAs Metabolism: 4, 1
- TCA cycle: 4, 4
- Methylglyoxal Metabolism: 4, 6
- Energy Metabolism: 4, 3
- Central Metabolism: 4, 8
- Anaplerotic Reactions: 4, 4
- Aromatic Acid Breakdown: 3, 2
- Tyrosine metabolism: 3, 2
- Fatty Acid Degradation: 3, 3
- Fatty acid synthesis: 3, 0
- Other Amino Acid Metabolism: 3, 3
- 4 hydroxyphenylacetate catabolism: 3, 2
- Nucleotides: 3, 3
- Membrane bioenergetics: 3, 1
- Pyrimidine metabolism: 3, 3
- Folate biosynthesis: 3, 2
- Polyprenyl Metabolism: 3, 1
- Fatty acid activation: 3, 2
- Fatty Acid Metabolism: 3, 0
- Fructose and mannose metabolism: 3, 5
- Sulfur metabolism: 3, 1
- Glyoxylate and dicarboxylate metabolism: 3, 2
- Glyoxylate Metabolism: 3, 2
- Glycine, serine, alanine, and threonine metabolism: 3, 3
- Lipids: 2, 1
- Glycerolipid metabolism: 2, 3
- Redox Metabolism: 2, 3
- Glycine, serine and threonine metabolism: 2, 1
- Alternate Carbon and Nitrogen source, Amines and Polyamines Metabolism: 2, 1
- Starch and sucrose metabolism: 2, 3
- Butanoate metabolism: 2, 3
- Nucleotide Metabolism: 2, 2
- Riboflavin metabolism: 2, 3
- Terpenoid backbone biosynthesis: 2, 1
- Putative Transporters: 2, 1
- Glutathione metabolism: 2, 3
- NAD Metabolism: 2, 2
- Biomass and maintenance functions: 2, 3
- Respiration: 2, 2
- Nucleotides and nucleic acids: 2, 0
- Glycogen and sucrose metabolism: 2, 2
- Xylan Metabolism: 2, 1
- Benzoate degradation: 1, 1
- Aminosugars metabolism: 1, 1
- Pyruvate Met: 1, 1
- Coenzymes and prosthetic groups: 1, 0
- Purine metabolism (De novo): 1, 2
- Ubiquinone Biosynthesis: 1, 1
- Other function: 1, 1
- Phenylacetyl-CoA pathway: 1, 0
- Methane metabolism: 1, 2
- Photosynthesis: 1, 0
- Respiratory chain: 1, 2
- Glycolysis: 1, 2
- Galactose metabolism: 1, 0
- One carbon pool by folate: 1, 1
- DGLU transport: 1, 0
- Citrate cycle (TCA cycle): 1, 0
- 1 2 Propanediol Catabolism: 1, 1
- Inositol Metabolism: 1, 1
- Purine metabolism: 1, 1
- Phenylalanine metabolism: 1, 0
- Vitamin B6 metabolism: 1, 1
- Pyridoxine Metabolism: 1, 1
- Raffinose Metabolism: 1, 1
- Pentose and glucuronate interconversions: 1, 1
- Secondary transporters: 1, 0
- Cofactor and Prosthetic Group Metabolism: 1, 6
- Tryptophan metabolism: 1, 2
- Aminosugar metabolism: 1, 1
- UREA CYCLE: 1, 3
- Transport, ABC system: 1, 5

Biomass reaction Biomass reaction: 0.000215957 10-Formyltetrahydrofolate + 0.497466 L-Alanine + 0.000215957 S-Adenosyl-L-methionine + 0.286451 L-Arginine + 0.233442 L-Asparagine + 0.233442 L-Aspartate + 52.4155 ATP + 0.00504062 Calcium + 0.00504062 Chloride + 0.000557809 Coenzyme A + 9.68419e-05 Co2+ + 0.129292 CTP + 0.000686609 Cu2+ + 0.0886878 L-Cysteine + 0.0253397 DATP + 0.0261638 DCTP + 0.0261638 DGTP + 0.0253397 DTTP + 0.000215957 Flavin adenine dinucleotide oxidized + 0.00650293 Fe2+ + 0.00756142 Fe3+ + 0.254849 L-Glutamine + 0.254849 L-Glutamate + 0.59329 Glycine + 0.208303 GTP + 47.0666 H2O + 0.0917461 L-Histidine + 0.281354 L-Isoleucine + 0.189029 Potassium + 0.436303 L-Leucine + 0.332324 L-Lysine + 0.148832 L-Methionine + 0.00840103 Magnesium + 0.000215957 5,10-Methylenetetrahydrofolate + 0.000669178 Mn2+ + 9.68419e-05 Menaquinol 8 + 0.00177318 Nicotinamide adenine dinucleotide + 0.000432883 Nicotinamide adenine dinucleotide phosphate + 0.179414 L-Phenylalanine + 0.214074 L-Proline + 0.000215957 Pyridoxal 5'-phosphate + 0.000215957 Riboflavin + 0.208977 L-Serine + 0.004201 Sulfate + 0.000215957 5,6,7,8-Tetrahydrofolate + 0.000215957 Thiamine diphosphate + 0.245675 L-Threonine + 0.0550478 L-Tryptophan + 0.133541 L-Tyrosine + 0.0968419 Undecaprenyl-diphospho-N-acetylmuramoyl-(N-acetylglucosamine)-L-ala-D-glu-meso-2,6-diaminopimeloyl-D-ala-D-ala + 0.139553 UTP + 0.409798 L-Valine + 0.000330231 Zinc => 52.2462 ADP + 52.2462 H+ + 52.242 Phosphate + 0.749462 Diphosphate